A KEGG organism pathway
Organism: Ruminococcus torques (Prokaryotes > Bacteria > Clostridia > Mediterraneibacter)
The steps and any description are KEGG's general ones. This genome's genes are matched to them by orthology.

[Reactions]
- 2-Carboxy-2,5-dihydro-5-oxofuran-2-acetate <=> 2-Oxo-2,3-dihydrofuran-5-acetate. 2-Carboxy-2,5-dihydro-5-oxofuran-2-acetate <=> 2-Oxo-2,3-dihydrofuran-5-acetate + CO2 (R03470, EC 4.1.1.44). Catalysed by 4-carboxymuconolactone decarboxylase: RTO_28030.
- (S)-3-Hydroxybutanoyl-CoA => Acetoacetyl-CoA. (S)-3-Hydroxybutanoyl-CoA + NADP+ <=> Acetoacetyl-CoA + NADPH + H+ (R01976, EC 1.1.1.157). Catalysed by 3-hydroxybutyryl-CoA dehydrogenase: RTO_23190.
- Acetoacetyl-CoA => Acetyl-CoA. 2 Acetyl-CoA <=> CoA + Acetoacetyl-CoA (R00238, EC 2.3.1.9). Catalysed by acetyl-CoA C-acetyltransferase: RTO_09160, RTO_23180.
- Glutaconyl-1-CoA => Crotonoyl-CoA. Glutaconyl-1-CoA <=> Crotonoyl-CoA + CO2 (R03028, EC 1.3.8.6, 7.2.4.5). Catalysed by carboxybiotin decarboxylase: RTO_20160; glutaconyl-CoA/methylmalonyl-CoA decarboxylase subunit gamma: RTO_20150.

Name of this pathway: Benzoate degradation - Ruminococcus torques
KEGG pathway rto00362
Class: Metabolism > Xenobiotics biodegradation and metabolism
